DTTP biosynthesis in Leptidea sinapis

Class: Pyrimidine metabolism. Proteins placed by automatic annotation (unreviewed entries).

Member: thymidylate synthase (EC 2.1.1.45). Genes: LSINAPIS_LOCUS4315 (A0A5E4Q217)
  dUMP + (6R)-5,10-methylene-5,6,7,8-tetrahydrofolate = 7,8-dihydrofolate + dTMP [RHEA:12104]
